# Ribosome - Altererythrobacter arenosus
KEGG pathway altc03010
Organism: Altererythrobacter arenosus (Prokaryotes > Bacteria > Alphaproteobacteria > Altererythrobacter)
Derived from the reference map by orthology, which does not show that the pathway is active here.
Only part of this genome's gene assignments is listed here.
Class: Genetic Information Processing > Translation

[Genes]
  rplA (P7228_03990): large subunit ribosomal protein L1 [K02863]
  rplJ (P7228_07610): large subunit ribosomal protein L10 [K02864]
  rplK (P7228_03995): large subunit ribosomal protein L11 [K02867]
  rplN (P7228_11715): large subunit ribosomal protein L14 [K02874]
  rplO (P7228_11765): large subunit ribosomal protein L15 [K02876]
  rplP (P7228_11700): large subunit ribosomal protein L16 [K02878]
  rplQ (P7228_11800): large subunit ribosomal protein L17 [K02879]
  rplR (P7228_11745): large subunit ribosomal protein L18 [K02881]
  rplB (P7228_11680): large subunit ribosomal protein L2 [K02886]
  rplT (P7228_07015): large subunit ribosomal protein L20 [K02887]
  rplU (P7228_00495): large subunit ribosomal protein L21 [K02888]
  rplV (P7228_11690): large subunit ribosomal protein L22 [K02890]
  rplX (P7228_11720): large subunit ribosomal protein L24 [K02895]
  rpmA (P7228_00490): large subunit ribosomal protein L27 [K02899]
  rpmB (P7228_05875): large subunit ribosomal protein L28 [K02902]
  rpmC (P7228_11705): large subunit ribosomal protein L29 [K02904]
  rplC (P7228_11665): large subunit ribosomal protein L3 [K02906]
  rpmD (P7228_11755): large subunit ribosomal protein L30 [K02907]
  rpmE (P7228_15995): large subunit ribosomal protein L31 [K02909]
  rpmF (P7228_11110): large subunit ribosomal protein L32 [K02911]
  rpmG (P7228_05165): large subunit ribosomal protein L33 [K02913]
  rpmH (P7228_08320): large subunit ribosomal protein L34 [K02914]
  rpmI (P7228_07010): large subunit ribosomal protein L35 [K02916]
  ykgO (P7228_08280): large subunit ribosomal protein L36 [K02919]
  rplE (P7228_11725): large subunit ribosomal protein L5 [K02931]
  rplL (P7228_07605): large subunit ribosomal protein L7/L12 [K02935]
  rplI (P7228_12485): large subunit ribosomal protein L9 [K02939]
  rpsA (P7228_12310): small subunit ribosomal protein S1 [K02945]
  rpsK (P7228_11790): small subunit ribosomal protein S11 [K02948]
  rpsL (P7228_11640): small subunit ribosomal protein S12 [K02950]
  rpsM (P7228_11785): small subunit ribosomal protein S13 [K02952]
  rpsN (P7228_11730): small subunit ribosomal protein S14 [K02954]
  rpsO (P7228_01755): small subunit ribosomal protein S15 [K02956]
  rpsP (P7228_12350): small subunit ribosomal protein S16 [K02959]
  rpsQ (P7228_11710): small subunit ribosomal protein S17 [K02961]
  rpsR (P7228_12490): small subunit ribosomal protein S18 [K02963]
  rpsS (P7228_11685): small subunit ribosomal protein S19 [K02965]
  rpsB (P7228_16050): small subunit ribosomal protein S2 [K02967]
  rpsU (P7228_03145): small subunit ribosomal protein S21 [K02970]
  rpsC (P7228_11695): small subunit ribosomal protein S3 [K02982]
  rpsD (P7228_13340): small subunit ribosomal protein S4 [K02986]
  rpsE (P7228_11750): small subunit ribosomal protein S5 [K02988]
  rpsF (P7228_12495): small subunit ribosomal protein S6 [K02990]
  rpsG (P7228_11645): small subunit ribosomal protein S7 [K02992]
  rpsH (P7228_11735): small subunit ribosomal protein S8 [K02994]
  rpsI (P7228_06065): small subunit ribosomal protein S9 [K02996]
